A KEGG organism pathway
Organism: Abyssalbus ytuae (Prokaryotes > Bacteria > Bacteroidota > Abyssalbus)
The steps and any description are KEGG's general ones. This genome's genes are matched to them by orthology.

[Genes]
* MQE35_18040: serine O-acetyltransferase [K00640; EC 2.3.1.30]

The pathway described above: Exopolysaccharide biosynthesis - Abyssalbus ytuae
KEGG pathway fbm00543
Class: Metabolism > Glycan biosynthesis and metabolism
